Organism: Setaria viridis
Source: MapMan bin assignment (PLAZA 5.0)

Genes assigned to this bin (2):
- LOC117856693 (glutathione hydrolase 3)
- LOC117862633 (glutathione hydrolase 1)

MapMan bin: Protein homeostasis > proteolysis > threonine-type peptidase activities > T3-class gamma-glutamyl transpeptidase (GGT)
Identifier: 19.4.4.1
Parent bin: Protein homeostasis > proteolysis > threonine-type peptidase activities
